Pathway: Quorum sensing - Gordonia mangrovi
KEGG pathway gmg02024
Organism: Gordonia mangrovi (Prokaryotes > Bacteria > Actinomycetota > Gordonia)
The steps and any description are KEGG's general ones. This genome's genes are matched to them by orthology.
Class: Cellular Processes > Cellular community - prokaryotes

Quorum sensing (QS) is a regulatory system that allows bacteria to share information about cell density and adjust gene expression accordingly. All QS bacteria produce and release chemical signal molecules called autoinducers (AIs) that increase in concentration as a function of cell density. The most commonly studied AIs belong to one of the following three categories: acylated homoserine lactones, also referred to as AI-1, used by Gram-negative bacteria; peptide signals, used by Gram-positive bacteria; and AI-2, used by both Gram-negative and Gram-positive bacteria. QS can be divided into at least 4 steps: production of AIs by the bacterial cell; release of AIs, either actively or passively, into the surrounding environment; recognition of AIs by specific receptors; and leading to changes in gene regulation once they exceed a threshold concentration. The processes controlled by QS include virulence, competence, conjugation, antibiotic production, motility, sporulation, and biofilm formation.

## Genes
NWF22_24255: anthranilate synthase component I [K01657; EC 4.1.3.27]
NWF22_00225: 3-deoxy-7-phosphoheptulonate synthase class II [K01626; EC 2.5.1.54]
NWF22_18585: 3-deoxy-7-phosphoheptulonate synthase [K01626; EC 2.5.1.54]
NWF22_02095: glutamate decarboxylase [K01580; EC 4.1.1.15]
NWF22_07750: ABC transporter substrate-binding protein [K01999]
NWF22_15440: ABC transporter substrate-binding protein [K01999]
NWF22_15455: ABC transporter substrate-binding protein [K01999]
NWF22_24015: branched-chain amino acid ABC transporter substrate-binding protein [K01999]
NWF22_07740: ABC transporter ATP-binding protein [K01995]
NWF22_09020: ABC transporter ATP-binding protein [K01995]
NWF22_07735: ABC transporter ATP-binding protein [K01996]
NWF22_09015: ABC transporter ATP-binding protein [K01996]
NWF22_14780: ABC transporter ATP-binding protein [K01996]
NWF22_15445: ABC transporter ATP-binding protein [K01996]
NWF22_16575: ABC transporter ATP-binding protein [K01996]
NWF22_00270: long-chain fatty acid--CoA ligase [K01897; EC 6.2.1.3]
NWF22_06820: long-chain fatty acid--CoA ligase [K01897; EC 6.2.1.3]
NWF22_06825: long-chain fatty acid--CoA ligase [K01897; EC 6.2.1.3]
NWF22_13525: long-chain fatty acid--CoA ligase [K01897; EC 6.2.1.3]
NWF22_20015: long-chain fatty acid--CoA ligase [K01897; EC 6.2.1.3]
NWF22_08235: Crp/Fnr family transcriptional regulator [K10914]
ribD (NWF22_21890): bifunctional diaminohydroxyphosphoribosylaminopyrimidine deaminase/5-amino-6-(5-phosphoribosylamino)uracil reductase RibD [K11752; EC 3.5.4.26, 1.1.1.193]
NWF22_21675: ABC transporter substrate-binding protein [K02035]
yidC (NWF22_10075): membrane protein insertase YidC [K03217]
secE (NWF22_04240): preprotein translocase subunit SecE [K03073]
secG (NWF22_21950): preprotein translocase subunit SecG [K03075]
secY (NWF22_03195): preprotein translocase subunit SecY [K03076]
secA (NWF22_02945): preprotein translocase subunit SecA [K03070; EC 7.4.2.8]
secA2 (NWF22_23450): accessory Sec system translocase SecA2 [K03070; EC 7.4.2.8]
ftsY (NWF22_20470): signal recognition particle-docking protein FtsY [K03110]
ffh (NWF22_20490): signal recognition particle protein [K03106; EC 3.6.5.4]
NWF22_05130: lantibiotic dehydratase [K20483; EC 3.13.2.4]
